Nitrogen metabolism in Prochlorococcus marinus str MIT 9515
Subsystem of EMBL GEMs Prochlorococcus marinus str MIT 9515, a genome-scale metabolic model of Prochlorococcus marinus str MIT 9515. It holds 5 reactions and 3 genes.
The model file names no subsystems; reactions are grouped by the subsystem or pathway that their identifiers have in BiGG, VMH, KEGG or MetaCyc, so a group may be only a fragment of its pathway.

- Allantoin + H2O → Allantoate + H+ in the cytosol. Allantoinase (EC 3.5.2.5), no gene assigned.
- 2-Oxoglutarate + L-Glutamine + 2 H+ + 2 Reduced ferredoxin → 2 L-Glutamate + 2 Oxidized ferredoxin in the cytosol. L-glutamate ferredoxin oxidoreductase (EC 1.4.7.1), encoded by WP_011820991.1.
- CO2 + 5,10-Methylenetetrahydrofolate + NADH + Ammonium → Glycine + NAD+ + 5,6,7,8-Tetrahydrofolate in the cytosol. GLYCL 2 (EC 2.1.2.10), encoded by WP_011821169.1.
- 3 Menaquinol 8 [cytosol] + 2 H+ [periplasm] + Nitrite [periplasm] → 3 Menaquinone 8 [cytosol] + 2 H2O [periplasm] + Ammonium [periplasm]. Nitrite Reductase (Menaquinole-8, periplasm), no gene assigned.
- 2 H+ + H2O + (-)-Ureidoglycolate → CO2 + Glyoxylate + 2 Ammonium in the cytosol. Ureidoglycolate hydrolase (EC 3.5.3.19), encoded by WP_011820310.1.